Organism: Neisseria bacilliformis ATCC BAA-1200. Proteins placed by automatic annotation (unreviewed entries).

Sub-pathway: pyridoxine 5'-phosphate from D-erythrose 4-phosphate
Step 3 of 5: phosphoserine transaminase (EC 2.6.1.52). Genes: serC (HMPREF9123_2489, F2BFI2)
  4-(phosphooxy)-L-threonine + 2-oxoglutarate = (R)-3-hydroxy-2-oxo-4-phosphooxybutanoate + L-glutamate [RHEA:16573]
  O-phospho-L-serine + 2-oxoglutarate = 3-phosphooxypyruvate + L-glutamate [RHEA:14329]
Step 4 of 5: 4-hydroxythreonine-4-phosphate dehydrogenase (EC 1.1.1.262). Genes: pdxA (HMPREF9123_0423, F2B9L9)
  4-(phosphooxy)-L-threonine + NAD(+) = 3-amino-2-oxopropyl phosphate + CO2 + NADH [RHEA:32275]
Step 5 of 5: pyridoxine 5'-phosphate synthase (EC 2.6.99.2). Genes: pdxJ (HMPREF9123_2000, F2BE44)
  3-amino-2-oxopropyl phosphate + 1-deoxy-D-xylulose 5-phosphate = pyridoxine 5'-phosphate + phosphate + 2 H2O + H(+) [RHEA:15265]

Pathway: pyridoxine 5'-phosphate biosynthesis (cofactor biosynthesis) in Neisseria bacilliformis ATCC BAA-1200.
